One subsystem of AGORA2 Herbaspirillum huttiense AU6965 10 3, a genome-scale metabolic model of Herbaspirillum huttiense AU6965 10 3, version 2.01: 9 reactions and 30 genes.
Reactions are grouped by the subsystem they have in other AGORA2 strains.

reaction | equation | compartment | EC | gene rule | PMID
Alanine Racemase | L-alanine <-> D-alanine | cytoplasm | 5.1.1.1 | Herbaspirillum_huttiense_AU6965_10_3__.RAST.CDS.1086 | -
D-alanine--D-alanine ligase (EC 6.3.2.4) | 2 D-alanine + ATP -> ADP + D-Alanyl-D-alanine + H+ + phosphate | cytoplasm | 6.3.2.4 | - | -
D-Amino acid dehydrogenase | D-alanine + FAD + H2O -> FADH2 + Ammonium + Pyruvate | cytoplasm | 1.4.99.1 | Herbaspirillum_huttiense_AU6965_10_3__.RAST.CDS.3050 or Herbaspirillum_huttiense_AU6965_10_3__.RAST.CDS.5121 or Herbaspirillum_huttiense_AU6965_10_3__.RAST.CDS.293 or Herbaspirillum_huttiense_AU6965_10_3__.RAST.CDS.1177 or Herbaspirillum_huttiense_AU6965_10_3__.RAST.CDS.599 or Herbaspirillum_huttiense_AU6965_10_3__.RAST.CDS.1463 | -
ala-L[c]:3-oxopropanoate aminotransferase | 2-methyl-3-oxopropanoate + L-alanine <-> (S)-3-aminoisobutyric acid + Pyruvate | cytoplasm | 2.6.1.18 | Herbaspirillum_huttiense_AU6965_10_3__.RAST.CDS.1400 | -
L-Asparagine Amidohydrolase / Cyanoamino Acid Metabolism / Nitrogen Metabolism Ec:3.5.1.1 Ec:3.5.1.38 | L-asparagine + H2O -> L-aspartate + Ammonium | cytoplasm | 3.5.1.38 | Herbaspirillum_huttiense_AU6965_10_3__.RAST.CDS.4148 or Herbaspirillum_huttiense_AU6965_10_3__.RAST.CDS.290 or Herbaspirillum_huttiense_AU6965_10_3__.RAST.CDS.4904 | -
Argininosuccinate Synthase | L-aspartate + ATP + L-citrulline -> AMP + N(omega)-(L-Arginino)succinate + H+ + Diphosphate | cytoplasm | 6.3.4.5 | Herbaspirillum_huttiense_AU6965_10_3__.RAST.CDS.270 | -
Argininosuccinate Lyase | N(omega)-(L-Arginino)succinate <-> L-arginine + Fumarate | cytoplasm | 4.3.2.1 | Herbaspirillum_huttiense_AU6965_10_3__.RAST.CDS.2286 or Herbaspirillum_huttiense_AU6965_10_3__.RAST.CDS.101 | -
L-aspartase | L-aspartate -> Fumarate + Ammonium | cytoplasm | 4.3.1.1 | - | -
Aspartate Transaminase | 2-Oxoglutarate + L-aspartate <-> L-glutamate + Oxaloacetate | cytoplasm | 2.6.1.1 | Herbaspirillum_huttiense_AU6965_10_3__.RAST.CDS.4620 or Herbaspirillum_huttiense_AU6965_10_3__.RAST.CDS.3302 or Herbaspirillum_huttiense_AU6965_10_3__.RAST.CDS.2202 or Herbaspirillum_huttiense_AU6965_10_3__.RAST.CDS.1401 or Herbaspirillum_huttiense_AU6965_10_3__.RAST.CDS.4695 or Herbaspirillum_huttiense_AU6965_10_3__.RAST.CDS.603 or Herbaspirillum_huttiense_AU6965_10_3__.RAST.CDS.5215 or Herbaspirillum_huttiense_AU6965_10_3__.RAST.CDS.3946 or Herbaspirillum_huttiense_AU6965_10_3__.RAST.CDS.728 or Herbaspirillum_huttiense_AU6965_10_3__.RAST.CDS.560 or Herbaspirillum_huttiense_AU6965_10_3__.RAST.CDS.3802 or Herbaspirillum_huttiense_AU6965_10_3__.RAST.CDS.1028 or Herbaspirillum_huttiense_AU6965_10_3__.RAST.CDS.2408 or Herbaspirillum_huttiense_AU6965_10_3__.RAST.CDS.739 or Herbaspirillum_huttiense_AU6965_10_3__.RAST.CDS.657 or Herbaspirillum_huttiense_AU6965_10_3__.RAST.CDS.2379 | -

Genes: Herbaspirillum_huttiense_AU6965_10_3__.RAST.CDS.1086, Herbaspirillum_huttiense_AU6965_10_3__.RAST.CDS.2286, Herbaspirillum_huttiense_AU6965_10_3__.RAST.CDS.101, Herbaspirillum_huttiense_AU6965_10_3__.RAST.CDS.270, Herbaspirillum_huttiense_AU6965_10_3__.RAST.CDS.4620, Herbaspirillum_huttiense_AU6965_10_3__.RAST.CDS.3302, Herbaspirillum_huttiense_AU6965_10_3__.RAST.CDS.2202, Herbaspirillum_huttiense_AU6965_10_3__.RAST.CDS.1401, Herbaspirillum_huttiense_AU6965_10_3__.RAST.CDS.4695, Herbaspirillum_huttiense_AU6965_10_3__.RAST.CDS.603, Herbaspirillum_huttiense_AU6965_10_3__.RAST.CDS.5215, Herbaspirillum_huttiense_AU6965_10_3__.RAST.CDS.3946, Herbaspirillum_huttiense_AU6965_10_3__.RAST.CDS.728, Herbaspirillum_huttiense_AU6965_10_3__.RAST.CDS.560, Herbaspirillum_huttiense_AU6965_10_3__.RAST.CDS.3802, Herbaspirillum_huttiense_AU6965_10_3__.RAST.CDS.1028, Herbaspirillum_huttiense_AU6965_10_3__.RAST.CDS.2408, Herbaspirillum_huttiense_AU6965_10_3__.RAST.CDS.739, Herbaspirillum_huttiense_AU6965_10_3__.RAST.CDS.657, Herbaspirillum_huttiense_AU6965_10_3__.RAST.CDS.2379, Herbaspirillum_huttiense_AU6965_10_3__.RAST.CDS.3050, Herbaspirillum_huttiense_AU6965_10_3__.RAST.CDS.5121, Herbaspirillum_huttiense_AU6965_10_3__.RAST.CDS.293, Herbaspirillum_huttiense_AU6965_10_3__.RAST.CDS.1177, Herbaspirillum_huttiense_AU6965_10_3__.RAST.CDS.599, Herbaspirillum_huttiense_AU6965_10_3__.RAST.CDS.1463, Herbaspirillum_huttiense_AU6965_10_3__.RAST.CDS.1400, Herbaspirillum_huttiense_AU6965_10_3__.RAST.CDS.4148, Herbaspirillum_huttiense_AU6965_10_3__.RAST.CDS.290, Herbaspirillum_huttiense_AU6965_10_3__.RAST.CDS.4904

Subsystem: Alanine and aspartate metabolism